# Solute transport > primary active transport > ABC superfamily > ABC1 family

Organism: Phyllostachys edulis
Source: MapMan bin assignment (PLAZA 5.0)

Solute transport > primary active transport > ABC superfamily > ABC1 family > subfamily ABCB transporter (44):
PH02Gene35123 PH02Gene13577 PH02Gene02211 PH02Gene24334 PH02Gene12568 PH02Gene06568 PH02Gene34686 PH02Gene32243 PH02Gene21697 PH02Gene37590 PH02Gene12398 PH02Gene32020 PH02Gene12567 PH02Gene16857 PH02Gene38405 PH02Gene06567 PH02Gene35826 PH02Gene18770 PH02Gene35485 PH02Gene38406 PH02Gene34687 PH02Gene06566 PH02Gene24658 PH02Gene48283 PH02Gene40893
PH02Gene09415 PH02Gene35483 PH02Gene37936 PH02Gene15335 PH02Gene19306 PH02Gene48611 PH02Gene18579 PH02Gene04764 PH02Gene34468 PH02Gene33736 PH02Gene13679 PH02Gene36577 PH02Gene43364 PH02Gene37588 PH02Gene30805 PH02Gene00141 PH02Gene43132 PH02Gene03263 PH02Gene28443

Solute transport > primary active transport > ABC superfamily > ABC1 family > subfamily ABCC transporter (25):
- PH02Gene00657
- PH02Gene01813
- PH02Gene02305
- PH02Gene08206
- PH02Gene09458
- PH02Gene10640
- PH02Gene11045
- PH02Gene16393
- PH02Gene17223
- PH02Gene21732
- PH02Gene21988
- PH02Gene27377
- PH02Gene34024
- PH02Gene34027
- PH02Gene37179
- PH02Gene37181
- PH02Gene38319
- PH02Gene38320
- PH02Gene38322
- PH02Gene38841
- PH02Gene38842
- PH02Gene42309
- PH02Gene45702
- PH02Gene46103
- PH02Gene49072

Solute transport > primary active transport > ABC superfamily > ABC1 family > subfamily ABCD transporter (6):
PH02Gene06872, PH02Gene07443, PH02Gene20459, PH02Gene21832, PH02Gene25763, PH02Gene33566

Identifier: 24.1.3.1
Parent bin: Solute transport > primary active transport > ABC superfamily
Child terms with annotated genes: Solute transport > primary active transport > ABC superfamily > ABC1 family > subfamily ABCB transporter (44); Solute transport > primary active transport > ABC superfamily > ABC1 family > subfamily ABCC transporter (25); Solute transport > primary active transport > ABC superfamily > ABC1 family > subfamily ABCD transporter (6)
